2-deoxy-D-ribose 1-phosphate degradation in Mycobacterium adipatum

Class: Carbohydrate degradation. Proteins placed by automatic annotation (unreviewed entries).

Sub-pathway: D-glyceraldehyde 3-phosphate and acetaldehyde from 2-deoxy-alpha-D-ribose 1-phosphate
Step 2 of 2: deoxyribose-phosphate aldolase (EC 4.1.2.4). Genes: deoC (A7U43_19290, A0A172UQ58)
  2-deoxy-D-ribose 5-phosphate = D-glyceraldehyde 3-phosphate + acetaldehyde [RHEA:12821]
